L-leucine biosynthesis in Phaeodactylum tricornutum CCAP 1055/1

Class: Amino-acid biosynthesis. Proteins placed by automatic annotation (unreviewed entries).

Sub-pathway: L-leucine from 3-methyl-2-oxobutanoate
Step 2 of 4: 3-isopropylmalate dehydratase (EC 4.2.1.33). Genes: PHATRDRAFT_24772 (B7FPZ8)
  (2R,3S)-3-isopropylmalate = (2S)-2-isopropylmalate [RHEA:32287]
Step 3 of 4: 3-isopropylmalate dehydrogenase (EC 1.1.1.85). Genes: IPMDH (PHATRDRAFT_20934, B7G1X8)
  (2R,3S)-3-isopropylmalate + NAD(+) = 4-methyl-2-oxopentanoate + CO2 + NADH [RHEA:32271]

Not placed at a step:
Other members. Genes: PHATRDRAFT_44618 (B7FUP6)
